Organism: Arabidopsis thaliana
Source: MapMan bin assignment (MapMan store resource 532)

Genes assigned to this bin (1):
- AT5G41020 (myb family transcription factor)

MapMan bin: RNA biosynthesis > RNA polymerase I-dependent transcription > transcription termination factor (TTF1)
Identifier: 15.2.6
Parent bin: RNA biosynthesis > RNA polymerase I-dependent transcription
